Streptomycin biosynthesis - Chryseobacterium shandongense
KEGG pathway csha00521
Organism: Chryseobacterium shandongense (Prokaryotes > Bacteria > Bacteroidota > Chryseobacterium)
Derived from the reference map by orthology, which does not show that the pathway is active here.
Class: Metabolism > Biosynthesis of other secondary metabolites

Streptomycin is an aminocyclitol-aminoglycoside antibiotic produced by Streptomyces griseus. Streptomycin consists of aminocyclitol (streptidine), 6-deoxyhexose (streptose), and N-methyl-L-glucosamine moieties, which are formed by independent biosynthetic pathways. All of the moieties are derived from D-glucose. The streptidine moiety is synthesized via myo-inositol, which is then oxidized at C-1 and transaminated to give scyllo-inosamine. After phosphorylation, the compound is transamidinated by arginine. The same procedure is repeated at the C-3 position. The streptose moiety is made from D-glucose via a dTDP-glucose pathway. The exact biosynthetic route for the N-methyl-L-glucosamine moiety is unknown, though the biosynthetic gene cluster have been proposed.

dTDP-L-Rha biosynthesis, Glc-1P => dTDP-L-Rha (module M00793, complete in this genome)
(1) D-Glucose 1-phosphate => dTDP-glucose. dTTP + D-Glucose 1-phosphate <=> Diphosphate + dTDP-glucose (R02328, EC 2.7.7.24). Catalysed by glucose-1-phosphate thymidylyltransferase: EG350_17650, rfbA (EG350_18525).
(2) dTDP-glucose => dTDP-4-oxo-6-deoxy-D-glucose. dTDP-glucose <=> dTDP-4-oxo-6-deoxy-D-glucose + H2O (R06513, EC 4.2.1.46). Catalysed by dTDP-glucose 4,6-dehydratase: rfbB (EG350_18520).
(3) dTDP-4-oxo-6-deoxy-D-glucose <=> dTDP-4-dehydro-beta-L-rhamnose (R06514, EC 5.1.3.13). Catalysed by dTDP-4-dehydrorhamnose 3,5-epimerase: rfbC (EG350_15210).
(4) dTDP-4-dehydro-beta-L-rhamnose => dTDP-L-rhamnose. dTDP-L-rhamnose + NADP+ <=> dTDP-4-dehydro-beta-L-rhamnose + NADPH + H+ (R02777, EC 1.1.1.133). Catalysed by dTDP-4-dehydrorhamnose reductase: rfbD (EG350_01775).

Further reactions
* D-Glucose 1-phosphate <=> D-Glucose 6-phosphate (R08639, EC 5.4.2.2). Catalysed by phosphoglucomutase: EG350_09695.
* D-Glucose => D-Glucose 6-phosphate. ATP + D-Glucose <=> ADP + D-Glucose 6-phosphate (R00299, EC 2.7.1.2). Catalysed by glucokinase: EG350_13505; glucokinase: EG350_19505.

Compounds on the reference map, across all species
D-Glucose; D-Glucose 6-phosphate; D-Glucose 1-phosphate; myo-Inositol; Streptomycin; dTDP-4-dehydro-beta-L-rhamnose; 2,4,6/3,5-Pentahydroxycyclohexanone; dTDP-glucose; Streptidine 6-phosphate; Streptomycin 6-phosphate; 1-Amino-1-deoxy-scyllo-inositol; Dihydrostreptomycin 6-phosphate; 1-Amino-1-deoxy-scyllo-inositol 4-phosphate; 1-Guanidino-1-deoxy-scyllo-inositol 4-phosphate; 1D-1-Guanidino-3-amino-1,3-dideoxy-scyllo-inositol; dTDP-L-rhamnose; dTDP-L-dihydrostreptose; 1D-myo-Inositol 3-phosphate; 1-Guanidino-1-deoxy-scyllo-inositol; 1D-1-Guanidino-1-deoxy-3-dehydro-scyllo-inositol; O-(1->4)-alpha-L-Dihydrostreptosyl-streptidine 6-phosphate; NDP-N-methyl-L-glucosamine; N1-Amidinostreptamine 6-phosphate; dTDP-4-oxo-6-deoxy-D-glucose

Modules complete in this genome
* dTDP-L-Rha biosynthesis, Glc-1P => dTDP-L-Rha (M00793)

Related pathways
* Polyketide sugar unit biosynthesis
